MAPK signaling pathway - Balaenoptera acutorostrata scammoni (minke whale)
KEGG pathway bacu04010
Organism: Balaenoptera acutorostrata scammoni (minke whale) (Eukaryotes > Animals > Mammals > Artiodactyla)
Genes are placed on KEGG's reference pathway by orthology. The organism may not use every step.
Class: Environmental Information Processing > Signal transduction

The mitogen-activated protein kinase (MAPK) cascade is a highly conserved module that is involved in various cellular functions, including cell proliferation, differentiation and migration. Mammals express at least four distinctly regulated groups of MAPKs, extracellular signal-related kinases (ERK)-1/2, Jun amino-terminal kinases (JNK1/2/3), p38 proteins (p38alpha/beta/gamma/delta) and ERK5, that are activated by specific MAPKKs: MEK1/2 for ERK1/2, MKK3/6 for the p38, MKK4/7 (JNKK1/2) for the JNKs, and MEK5 for ERK5. Each MAPKK, however, can be activated by more than one MAPKKK, increasing the complexity and diversity of MAPK signalling. Presumably each MAPKKK confers responsiveness to distinct stimuli. For example, activation of ERK1/2 by growth factors depends on the MAPKKK c-Raf, but other MAPKKKs may activate ERK1/2 in response to pro-inflammatory stimuli.

Interactions and regulation (reference wiring, genes placed by orthology)
3',5'-Cyclic AMP activates RAPGEF2 and PRKACA/PRKACB.
RAPGEF2 activates HRAS group (HRAS, KRAS, NRAS, RRAS, RRAS2, MRAS).
HRAS group activates BRAF, RAF1 and ARAF.
HRAS group is linked to MAP3K1 (relation type not given).
ARAF activates MAP2K1 and MAP2K2 by phosphorylation.
MAP2K2 phosphorylates MAPK1/MAPK3.
MAPK1/MAPK3 binds LAMTOR3.
MAPK1/MAPK3 phosphorylates MAPT, STMN1, PLA2G4F group (PLA2G4F, PLA2G4D, PLA2G4E, PLA2G4A, PLA2G4B), MKNK1/MKNK2, RPS6KA2 group (RPS6KA2, RPS6KA6, RPS6KA3, RPS6KA1), ELK1, ELK4 and the complex of MYC + MAX.
LAMTOR3 binds MAP2K1 and MAP2K2.
MAP2K1 phosphorylates MAPK1/MAPK3.
RPS6KA2 group phosphorylates ATF4.
MKNK1/MKNK2 phosphorylates ATF4.
RAF1 phosphorylates MAP2K1 and MAP2K2.
BRAF phosphorylates MAP2K1 and MAP2K2.
MAP3K1 phosphorylates CHUK/IKBKB/IKBKG, MAP2K4, MAP2K1 and MAP2K2.
CHUK/IKBKB/IKBKG acts indirectly on NFKB1 group (NFKB1, NFKB2, RELA, RELB).
MAP2K4 binds MAPK8IP3, CRKL/CRK, FLNA and ARRB2/ARRB1.
MAP2K4 phosphorylates MAPK8/MAPK9/MAPK10.
MAPK8IP3 binds MAP3K1.
MAPK8/MAPK9/MAPK10 binds MAPK8IP3 and CRKL/CRK.
MAPK8/MAPK9/MAPK10 phosphorylates JUN/FOS/103014668 [JUN], JUND, ELK1 and TP53.
MAPK8/MAPK9/MAPK10 inhibits NFATC1 and NFATC3 by phosphorylation.
PRKACA/PRKACB phosphorylates RAP1A/RAP1B/103018737 [RAP1B].
RAP1A/RAP1B/103018737 [RAP1B] activates BRAF.
Diacylglycerol activates PRKCA/PRKCB/PRKCG and PRKACA/PRKACB.
PRKCA/PRKCB/PRKCG phosphorylates HRAS group and RAF1.
CACNA1A group (CACNA1A, CACNA1B, CACNA1C, CACNA1D, CACNA1E, CACNA1F, CACNA1G, CACNA1H, CACNA1I, CACNA1S, CACNA2D1, CACNA2D2, CACNA2D3, CACNA2D4, CACNB1, CACNB2, CACNB3, CACNB4, CACNG1, CACNG2, CACNG3, CACNG4, CACNG5, CACNG6, CACNG7, CACNG8) is linked to RASGRF1/RASGRF2 and RASGRP1 group (RASGRP1, RASGRP2, RASGRP3, RASGRP4) via Calcium cation.
RASGRP1 group activates HRAS group.
RASGRF1/RASGRF2 activates HRAS group.
EGF group (EGF, TGFA, EREG, AREG, FGF1, FGF2, FGF5, FGF9, FGF8, FGF10, FGF6, FGF20, FGF7, FGF17, FGF4, FGF18, FGF16, FGF19, FGF21, FGF23, NGF, BDNF, NTF3, NTF4, INS, IGF1, IGF2, PDGFA, PDGFB, PDGFD, PDGFC, CSF1, KITLG, FLT3LG, VEGFA, VEGFB, PGF, VEGFC, VEGFD, HGF, ANGPT1, ANGPT2, ANGPT4, EFNA5, EFNA3, EFNA1, EFNA4, GDNF, NRTN, ARTN, PSPN, 103018926 [FGF], 103014464 [EFNA]) activates EGFR group (EGFR, ERBB2, ERBB3, ERBB4, FGFR1, FGFR2, FGFR3, FGFR4, NGFR, NTRK1, NTRK2, INSR, IGF1R, PDGFRA, PDGFRB, CSF1R, KIT, FLT3, FLT1, FLT4, KDR, MET, TEK, EPHA2, RET).
GNA12 activates RASA2.
RASA2 inhibits HRAS group.
SOS1/SOS2 binds GRB2.
SOS1/SOS2 activates HRAS group.
GRB2 binds EGFR group.
NF1 inhibits HRAS group.
RASA1 inhibits HRAS group.
PTPRR group (PTPRR, PTPN5, PTPN7, DUSP3, 103015242 [DUSP3]) inhibits MAPK1/MAPK3 by dephosphorylation.
DUSP1 group (DUSP1, DUSP4, DUSP5, DUSP16, DUSP8, DUSP7, DUSP2, DUSP6, DUSP9, DUSP10) inhibits MAPK1/MAPK3 by dephosphorylation.
HSPA8 group (HSPA8, HSPA1L, 103019729 [HSPA1_6_8], 103020014 [HSPA1_6_8]) inhibits MAPK8/MAPK9/MAPK10.
PPP3CB group (PPP3CB, PPP3CA, PPP3CC, PPP3R2) dephosphorylates NFATC1 and NFATC3.
The complex of SRF + ELK4 + ELK1 induces expression of FOS.
SRF binds ELK1 and ELK4.
RAC1 group (RAC1, CDC42, RAC2, RAC3) activates MAP3K1 and PAK1/PAK2/103005053 [PAK2].
PAK1/PAK2/103005053 [PAK2] phosphorylates MAP3K2/MAP3K3.
MAP4K4 phosphorylates MAP3K1.
MAP4K3 phosphorylates MAP3K1.
MAP3K9/MAP3K10/MAP3K21 phosphorylates MAP2K7.
MAP2K7 binds MAPK8IP3.
MAP2K7 phosphorylates MAPK8/MAPK9/MAPK10.
MAP3K8 phosphorylates MAP3K14, CHUK/IKBKB/IKBKG, MAP2K1 and MAP2K2.
MAP3K14 acts indirectly on NFKB1 group.
MAP3K14 phosphorylates CHUK/IKBKB/IKBKG.
PPM1A inhibits MAP2K3, MAP2K6, MAP2K7 and MAP2K4 by dephosphorylation.
MAP2K6 phosphorylates MAPK12 group (MAPK12, MAPK13, MAPK14, 102999798 [P38]).
MAPK12 group phosphorylates ATF2, ELK1, TP53, ELK4, DDIT3, MAX, MEF2C, MAPKAPK5, MAPKAPK2/MAPKAPK3, RPS6KA5/RPS6KA4 and CDC25B.
RPS6KA5/RPS6KA4 phosphorylates ATF4.
MAPKAPK2/MAPKAPK3 phosphorylates HSPB1 and ATF4.
MAPKAPK5 phosphorylates HSPB1.
MAP2K3 phosphorylates MAPK12 group.
MAPK8IP1 binds MAPK8/MAPK9/MAPK10, MAP2K7, MAP3K11 and MAP4K1.
MAP4K1 phosphorylates MAP3K11.
MAP3K11 binds MAPK8IP3.
MAP3K11 phosphorylates MAP2K7.
DUSP4 group (DUSP4, DUSP5, DUSP16, DUSP8, DUSP7, DUSP2, DUSP9, DUSP10) inhibits MAPK8/MAPK9/MAPK10 and MAPK12 group by dephosphorylation.
MECOM inhibits MAPK8/MAPK9/MAPK10.
TNF activates TNFRSF1A.
TNFRSF1A is linked to TRADD (relation type not given).
TRADD activates TRAF2.
TRADD indirectly activates CASP3.
CASP3 activates STK4/STK3, PAK1/PAK2/103005053 [PAK2] and MAP3K1.
TRAF2 activates MAP4K2, MAP3K5, MAP3K1 and TAB1.
TAB1 activates MAP3K7.
MAP3K7 phosphorylates MAP3K14, CHUK/IKBKB/IKBKG, MAP2K3, MAP2K6 and NLK.
MAP3K5 phosphorylates MAP2K3 and MAP2K6.
IL1A/IL1B activates IL1R1/IL1RAP.
IL1R1/IL1RAP activates MYD88.
MYD88 activates IRAK1/IRAK4.
IRAK1/IRAK4 indirectly activates TRAF6.
TRAF6 binds TAB1.
FASLG activates FAS.
FAS activates DAXX.
DAXX activates MAP3K5.
TGFB1/TGFB2/TGFB3 activates TGFBR2/TGFBR1.
TGFBR2/TGFBR1 activates DAXX.
Lipopolysaccharide activates CD14.
CD14 acts indirectly on TAB1.
MAP3K12/MAP3K13 phosphorylates MAP2K7.
MAP3K20 phosphorylates MAP2K7.
MAP3K6 phosphorylates MAP2K3 and MAP2K6.
AKT3/AKT1/AKT2 inhibits MAP3K5 and MAP2K4 by phosphorylation.
PTPRR group inhibits MAPK8/MAPK9/MAPK10 and MAPK12 group by dephosphorylation.
GADD45G/GADD45B/GADD45A activates MAP3K4.
MAP3K4 activates MAP2K3 and MAP2K6 by phosphorylation.
TAB2 binds TRAF6.
TAB2 activates MAP3K7.
ECSIT binds TRAF6.
TAOK2/TAOK3/TAOK1 activates MAP2K3 and MAP2K6 by phosphorylation.
PPM1B inhibits MAP3K7 by dephosphorylation.
PPP5C inhibits MAP3K5 by dephosphorylation.
MAP2K5 phosphorylates MAPK7.
MAPK7 phosphorylates NR4A1.

Genes
CACNA1A (103007483): calcium voltage-gated channel subunit alpha1 A [K04344]
CACNA1B (103004988): calcium voltage-gated channel subunit alpha1 B [K04849]
CACNA1C (103019389): calcium voltage-gated channel subunit alpha1 C [K04850]
CACNA1D (103001906): calcium voltage-gated channel subunit alpha1 D [K04851]
CACNA1E (103008378): calcium channel, voltage-dependent, R type, alpha 1E subunit [K04852]
CACNA1F (102998540): calcium voltage-gated channel subunit alpha1 F [K04853]
CACNA1G (103001651): calcium voltage-gated channel subunit alpha1 G [K04854]
CACNA1H (103011359): calcium voltage-gated channel subunit alpha1 H [K04855]
CACNA1I (102999494): calcium voltage-gated channel subunit alpha1 I [K04856]
CACNA1S (103014409): calcium voltage-gated channel subunit alpha1 S [K04857]
CACNA2D1 (103020121): calcium channel, voltage-dependent, alpha 2/delta subunit 1 [K04858]
CACNA2D2 (103003434): calcium voltage-gated channel auxiliary subunit alpha2delta 2 [K04859]
CACNA2D3 (103004210): calcium voltage-gated channel auxiliary subunit alpha2delta 3 [K04860]
CACNA2D4 (103019660): calcium voltage-gated channel auxiliary subunit alpha2delta 4 [K04861]
CACNB1 (103017826): voltage-dependent L-type calcium channel subunit beta-1-like [K04862]
CACNB2 (103013626): calcium voltage-gated channel auxiliary subunit beta 2 [K04863]
CACNB3 (103004138): calcium voltage-gated channel auxiliary subunit beta 3 [K04864]
CACNB4 (103013367): calcium voltage-gated channel auxiliary subunit beta 4 [K04865]
CACNG1 (103003619): calcium voltage-gated channel auxiliary subunit gamma 1 [K04866]
CACNG2 (103010602): calcium voltage-gated channel auxiliary subunit gamma 2 [K04867]
CACNG3 (103012821): calcium voltage-gated channel auxiliary subunit gamma 3 [K04868]
CACNG4 (103005857): calcium voltage-gated channel auxiliary subunit gamma 4 [K04869]
CACNG5 (103004251): calcium voltage-gated channel auxiliary subunit gamma 5 [K04870]
CACNG6 (103016995): calcium voltage-gated channel auxiliary subunit gamma 6 [K04871]
CACNG7 (103017273): calcium voltage-gated channel auxiliary subunit gamma 7 [K04872]
CACNG8 (103002569): calcium voltage-gated channel auxiliary subunit gamma 8 [K04873]
PRKACA (103000011): protein kinase cAMP-activated catalytic subunit alpha [K04345; EC 2.7.11.11]
PRKACB (103008319): protein kinase cAMP-activated catalytic subunit beta [K04345; EC 2.7.11.11]
PRKCA (103004532): protein kinase C alpha [K02677; EC 2.7.11.13]
PRKCB (103012542): protein kinase C beta [K19662; EC 2.7.11.13]
PRKCG (103017540): protein kinase C gamma [K19663; EC 2.7.11.13]
GNA12 (103009974): G protein subunit alpha 12 [K04346]
PPP3CB (103009446): protein phosphatase 3 catalytic subunit beta [K04348; EC 3.1.3.16]
PPP3CA (102997475): protein phosphatase 3 catalytic subunit alpha [K04348; EC 3.1.3.16]
PPP3CC (103008480): protein phosphatase 3 catalytic subunit gamma [K04348; EC 3.1.3.16]
PPP3R2 (103009602): protein phosphatase 3 regulatory subunit B, beta [K06268]
RASGRF1 (103020262): Ras protein specific guanine nucleotide releasing factor 1 [K04349]
RASGRF2 (103019128): Ras protein specific guanine nucleotide releasing factor 2 [K12326]
RASGRP1 (103019762): RAS guanyl releasing protein 1 [K04350]
RASGRP2 (103000066): RAS guanyl releasing protein 2 [K12361]
RASGRP3 (103011501): RAS guanyl releasing protein 3 [K12362]
RASGRP4 (103019665): RAS guanyl releasing protein 4 [K12363]
RAPGEF2 (103005459): rap guanine nucleotide exchange factor 2-like [K08018]
NF1 (103005314): neurofibromin 1 [K08052]
RASA1 (102998210): RAS p21 protein activator 1 [K04352]
RASA2 (103013106): RAS p21 protein activator 2 [K08053]
RAP1A (103017880): RAP1A, member of RAS oncogene family [K04353]
RAP1B (103019004): RAP1B, member of RAS oncogene family [K07836]
103018737: ras-related protein Rap-1b-like [K07836]
EGF (103004366): epidermal growth factor [K04357]
TGFA (103010563): transforming growth factor alpha [K08774]
EREG (103003402): epiregulin [K09784]
AREG (103002922): amphiregulin [K09782]
FGF1 (103018997): fibroblast growth factor 1 [K18496]
FGF2 (103015722): fibroblast growth factor 2 [K18497]
FGF5 (103012419): fibroblast growth factor 5 [K04358]
FGF9 (103004048): fibroblast growth factor 9 [K04358]
FGF8 (103001602): fibroblast growth factor 8 [K04358]
FGF10 (103009981): fibroblast growth factor [K04358]
FGF6 (103002427): fibroblast growth factor 6 [K04358]
FGF20 (103013036): fibroblast growth factor 20 [K04358]
FGF7 (103020278): fibroblast growth factor 7 [K04358]
FGF17 (103018238): fibroblast growth factor 17 [K04358]
FGF4 (103012368): fibroblast growth factor [K04358]
FGF18 (103017891): fibroblast growth factor 18 [K04358]
FGF16 (103020625): fibroblast growth factor 16 [K04358]
103018926: fibroblast growth factor [K04358]
FGF19 (103012083): fibroblast growth factor 19 [K22603]
FGF21 (103016083): fibroblast growth factor 21 [K22429]
FGF23 (103017322): fibroblast growth factor 23 [K22428]
NGF (103002155): nerve growth factor [K02582]
BDNF (103017938): brain derived neurotrophic factor [K04355]
NTF3 (102997840): neurotrophin 3 [K04356]
NTF4 (103020826): neurotrophin 4 [K12457]
INS (103021022): insulin [K04526]
IGF1 (103014780): insulin like growth factor 1 [K05459]
IGF2 (102997276): insulin like growth factor 2 [K13769]
PDGFA (103005337): platelet derived growth factor subunit A [K04359]
PDGFB (103014878): platelet derived growth factor subunit B [K17386]
PDGFD (103015925): platelet derived growth factor D [K05450]
PDGFC (103019677): platelet derived growth factor C [K05450]
CSF1 (103005966): colony stimulating factor 1 [K05453]
KITLG (103001593): KIT ligand [K05461]
FLT3LG (103003525): fms related tyrosine kinase 3 ligand [K05454]
VEGFA (103008131): vascular endothelial growth factor A [K05448]
VEGFB (103008905): vascular endothelial growth factor B [K16858]
PGF (103017555): placental growth factor [K16859]
VEGFC (103014140): vascular endothelial growth factor C [K05449]
VEGFD (103007348): vascular endothelial growth factor D [K05449]
HGF (102997605): hepatocyte growth factor [K05460]
ANGPT1 (103009839): angiopoietin 1 [K05465]
ANGPT2 (103002510): angiopoietin 2 [K05466]
ANGPT4 (103002441): angiopoietin 4 [K05467]
EFNA5 (103011308): ephrin A5 [K05462]
EFNA3 (103018674): ephrin A3 [K05462]
EFNA1 (103010861): ephrin A1 [K05462]
EFNA4 (103011343): ephrin A4 [K05462]
103014464: ephrin-A [K05462]
GDNF (103003079): glial cell derived neurotrophic factor [K05452]
NRTN (103005875): neurturin [K25414]
ARTN (103002762): artemin [K25415]
PSPN (103013495): persephin [K25416]
EGFR (103017029): epidermal growth factor receptor [K04361; EC 2.7.10.1]
ERBB2 (103002640): erb-b2 receptor tyrosine kinase 2 [K05083; EC 2.7.10.1]
ERBB3 (103015964): erb-b2 receptor tyrosine kinase 3 [K05084; EC 2.7.10.1]
ERBB4 (103004826): erb-b2 receptor tyrosine kinase 4 [K05085; EC 2.7.10.1]
FGFR1 (103017733): fibroblast growth factor receptor 1 [K04362; EC 2.7.10.1]
FGFR2 (103012184): fibroblast growth factor receptor 2 [K05093; EC 2.7.10.1]
FGFR3 (103002473): fibroblast growth factor receptor 3 [K05094; EC 2.7.10.1]
FGFR4 (103013305): fibroblast growth factor receptor 4 [K05095; EC 2.7.10.1]
NGFR (103015465): nerve growth factor receptor [K02583]
NTRK1 (103003654): neurotrophic receptor tyrosine kinase 1 [K03176; EC 2.7.10.1]
NTRK2 (103020777): neurotrophic receptor tyrosine kinase 2 [K04360; EC 2.7.10.1]
INSR (103018249): insulin receptor [K04527; EC 2.7.10.1]
IGF1R (103015537): insulin like growth factor 1 receptor [K05087; EC 2.7.10.1]
PDGFRA (102998016): platelet derived growth factor receptor alpha [K04363; EC 2.7.10.1]
PDGFRB (103019883): platelet derived growth factor receptor beta [K05089; EC 2.7.10.1]
CSF1R (102999126): colony stimulating factor 1 receptor [K05090; EC 2.7.10.1]
KIT (102999027): KIT proto-oncogene receptor tyrosine kinase [K05091; EC 2.7.10.1]
FLT3 (103008462): fms related tyrosine kinase 3 [K05092; EC 2.7.10.1]
FLT1 (103015874): fms related tyrosine kinase 1 [K05096; EC 2.7.10.1]
FLT4 (103004554): fms related tyrosine kinase 4 [K05097; EC 2.7.10.1]
KDR (102999852): kinase insert domain receptor [K05098; EC 2.7.10.1]
MET (103002086): MET proto-oncogene, receptor tyrosine kinase [K05099; EC 2.7.10.1]
TEK (103016789): TEK receptor tyrosine kinase [K05121; EC 2.7.10.1]
EPHA2 (103009203): EPH receptor A2 [K05103; EC 2.7.10.1]
RET (103006627): ret proto-oncogene [K05126; EC 2.7.10.1]
GRB2 (103010512): growth factor receptor bound protein 2 [K04364]
SOS1 (102999196): SOS Ras/Rac guanine nucleotide exchange factor 1 [K03099]
SOS2 (103019365): SOS Ras/Rho guanine nucleotide exchange factor 2 [K03099]
HRAS (103006545): HRas proto-oncogene, GTPase [K02833]
KRAS (103015457): KRAS proto-oncogene, GTPase [K07827]
NRAS (103004931): neuroblastoma RAS viral oncogene homolog [K07828]
RRAS (103010530): related RAS viral (r-ras) oncogene homolog [K07829]
RRAS2 (103008711): related RAS viral (r-ras) oncogene homolog 2 [K07830]
MRAS (103016009): muscle RAS oncogene homolog [K07831]
ARAF (103020975): A-Raf proto-oncogene, serine/threonine kinase [K08845; EC 2.7.11.1]
BRAF (103002372): B-Raf proto-oncogene, serine/threonine kinase [K04365; EC 2.7.11.1]
RAF1 (103014337): Raf-1 proto-oncogene, serine/threonine kinase [K04366; EC 2.7.11.1]
MAP2K1 (103017381): mitogen-activated protein kinase kinase 1 [K04368; EC 2.7.12.2]
MAP2K2 (103018627): mitogen-activated protein kinase kinase 2 [K04369; EC 2.7.12.2]
LAMTOR3 (103018544): late endosomal/lysosomal adaptor, MAPK and MTOR activator 3 [K04370]
MAPK1 (102999619): mitogen-activated protein kinase 1 [K04371; EC 2.7.11.24]
MAPK3 (103002590): mitogen-activated protein kinase 3 [K04371; EC 2.7.11.24]
MKNK1 (103002216): MAP kinase interacting serine/threonine kinase 1 [K04372; EC 2.7.11.1]
MKNK2 (103013251): MAP kinase interacting serine/threonine kinase 2 [K04372; EC 2.7.11.1]
RPS6KA2 (103001596): ribosomal protein S6 kinase A2 [K04373; EC 2.7.11.1]
RPS6KA6 (103001540): ribosomal protein S6 kinase, 90kDa, polypeptide 6 [K04373; EC 2.7.11.1]
RPS6KA3 (103013427): ribosomal protein S6 kinase A3 [K04373; EC 2.7.11.1]
RPS6KA1 (102998068): ribosomal protein S6 kinase A1 [K04373; EC 2.7.11.1]
ATF4 (103017770): activating transcription factor 4 [K04374]
ELK1 (102998249): ELK1, ETS transcription factor [K04375]
ELK4 (103004612): ELK4, ETS transcription factor [K04376]
MYC (103016933): v-myc avian myelocytomatosis viral oncogene homolog [K04377]
SRF (103020044): serum response factor [K04378]
FOS (102997242): Fos proto-oncogene, AP-1 transcription factor subunit [K04379]
MAPT (103009499): microtubule associated protein tau [K04380]
STMN1 (103006010): stathmin 1 [K04381]
PLA2G4F (103008898): phospholipase A2 group IVF [K16342; EC 3.1.1.4]
PLA2G4D (103009192): phospholipase A2 group IVD [K16342; EC 3.1.1.4]
PLA2G4E (103012091): cytosolic phospholipase A2 epsilon-like [K16342; EC 3.1.1.4]
PLA2G4A (103012675): cytosolic phospholipase A2-like [K16342; EC 3.1.1.4]
PLA2G4B (102999275): phospholipase A2 group IVB [K16342; EC 3.1.1.4]
TNF (103005897): tumor necrosis factor [K03156]
IL1A (103008155): interleukin 1 alpha [K04383]
IL1B (103008438): interleukin 1 beta [K04519]
TGFB1 (103002687): transforming growth factor beta 1 [K13375]
TGFB2 (103001453): transforming growth factor beta 2 [K13376]
TGFB3 (103001029): transforming growth factor beta 3 [K13377]
TNFRSF1A (103016474): TNF receptor superfamily member 1A [K03158]
IL1R1 (102998234): interleukin 1 receptor type 1 [K04386]
IL1RAP (103002906): interleukin 1 receptor accessory protein [K04723]
TGFBR1 (102999446): transforming growth factor beta receptor 1 [K04674; EC 2.7.11.30]
TGFBR2 (103005777): transforming growth factor beta receptor 2 [K04388; EC 2.7.11.30]
FASLG (102999836): Fas ligand [K04389]
FAS (103020508): Fas cell surface death receptor [K04390]
CD14 (103003188): CD14 molecule [K04391]
RAC1 (103007995): ras-related C3 botulinum toxin substrate 1 (rho family, small GTP binding protein Rac1) [K04392]
RAC2 (103006132): ras-related C3 botulinum toxin substrate 2 (rho family, small GTP binding protein Rac2) [K07860]
RAC3 (103019253): ras-related C3 botulinum toxin substrate 3 (rho family, small GTP binding protein Rac3) [K07861]
CDC42 (103008817): cell division cycle 42 [K04393]
TRADD (102999164): TNFRSF1A associated via death domain [K03171]
CASP3 (103019939): caspase 3 [K02187; EC 3.4.22.56]
TRAF2 (103013880): TNF receptor associated factor 2 [K03173; EC 2.3.2.27]
DAXX (103003048): death domain associated protein [K02308]
MYD88 (103011989): myeloid differentiation primary response 88 [K04729]
IRAK1 (102998365): interleukin 1 receptor associated kinase 1 [K04730; EC 2.7.11.1]
IRAK4 (103013107): interleukin 1 receptor associated kinase 4 [K04733; EC 2.7.11.1]
TRAF6 (103018592): TNF receptor associated factor 6 [K03175; EC 2.3.2.27]
GADD45G (103012188): growth arrest and DNA damage inducible gamma [K04402]
GADD45B (103016967): growth arrest and DNA damage inducible beta [K04402]
GADD45A (103020367): growth arrest and DNA damage inducible alpha [K04402]
TAB1 (103016005): TGF-beta activated kinase 1 (MAP3K7) binding protein 1 [K04403]
TAB2 (102997501): TGF-beta activated kinase 1/MAP3K7 binding protein 2 [K04404]
ECSIT (103001151): ECSIT signalling integrator [K04405]
MAP4K3 (102997823): mitogen-activated protein kinase kinase kinase kinase 3 [K04406; EC 2.7.11.1]
MAP4K4 (102999904): mitogen-activated protein kinase kinase kinase kinase 4 [K04407; EC 2.7.11.1]
MAP4K1 (103019395): mitogen-activated protein kinase kinase kinase kinase 1 [K04408; EC 2.7.11.1]
PAK1 (103010714): p21 (RAC1) activated kinase 1 [K04409; EC 2.7.11.1]
PAK2 (103006340): p21 (RAC1) activated kinase 2 [K04410; EC 2.7.11.1]
103005053: serine/threonine-protein kinase PAK 2-like [K04410; EC 2.7.11.1]
STK4 (103007242): serine/threonine kinase 4 [K04411]
STK3 (103012811): serine/threonine kinase 3 [K04412]
MAP4K2 (102999241): mitogen-activated protein kinase kinase kinase kinase 2 [K04414; EC 2.7.11.1]
MAP3K8 (103010611): mitogen-activated protein kinase kinase kinase 8 [K04415; EC 2.7.11.25]
MAP3K1 (103002185): mitogen-activated protein kinase kinase kinase 1 [K04416; EC 2.7.11.25]
MAP3K11 (103004845): mitogen-activated protein kinase kinase kinase 11 [K04419; EC 2.7.11.25]
MAP3K2 (103017845): mitogen-activated protein kinase kinase kinase 2 [K04420; EC 2.7.11.25]
MAP3K3 (102999255): mitogen-activated protein kinase kinase kinase 3 [K04421; EC 2.7.11.25]
MAP3K9 (103019037): mitogen-activated protein kinase kinase kinase 9 [K04417; EC 2.7.11.25]
MAP3K10 (103005548): mitogen-activated protein kinase kinase kinase 10 [K04418; EC 2.7.11.25]
MAP3K21 (103001803): mitogen-activated protein kinase kinase kinase 21 [K17534; EC 2.7.11.25]
MAP3K12 (103011832): mitogen-activated protein kinase kinase kinase 12 [K04423; EC 2.7.11.25]
MAP3K13 (103020592): mitogen-activated protein kinase kinase kinase 13 [K04422; EC 2.7.11.25]
MAP3K20 (103018600): mitogen-activated protein kinase kinase kinase 20 [K04424; EC 2.7.11.25]
MAP3K6 (103015628): mitogen-activated protein kinase kinase kinase 6 [K04425; EC 2.7.11.25]
MAP3K5 (102999328): mitogen-activated protein kinase kinase kinase 5 [K04426; EC 2.7.11.25]
MAP3K7 (103019299): mitogen-activated protein kinase kinase kinase 7 [K04427; EC 2.7.11.25]
MAP3K4 (103006512): mitogen-activated protein kinase kinase kinase 4 [K04428; EC 2.7.11.25]
TAOK2 (103008281): TAO kinase 2 [K04429; EC 2.7.11.1]
TAOK3 (103010904): TAO kinase 3 [K04429; EC 2.7.11.1]
TAOK1 (103013371): TAO kinase 1 [K04429; EC 2.7.11.1]
MAP2K4 (103012105): mitogen-activated protein kinase kinase 4 [K04430; EC 2.7.12.2]
MAP2K7 (103011683): mitogen-activated protein kinase kinase 7 [K04431; EC 2.7.12.2]
MAP2K3 (103019100): mitogen-activated protein kinase kinase 3 [K04432; EC 2.7.12.2]
MAP2K6 (103012537): mitogen-activated protein kinase kinase 6 [K04433; EC 2.7.12.2]
MAPK8IP1 (103016156): mitogen-activated protein kinase 8 interacting protein 1 [K04434]
MAPK8IP3 (103005927): mitogen-activated protein kinase 8 interacting protein 3 [K04436]
FLNA (103000025): filamin A [K04437]
CRKL (103020871): CRK like proto-oncogene, adaptor protein [K04438]
CRK (103001411): CRK proto-oncogene, adaptor protein [K04438]
ARRB2 (103021082): arrestin beta 2 [K04439]
ARRB1 (103017343): arrestin beta 1 [K04439]
MAPK8 (102997603): mitogen-activated protein kinase 8 [K04440; EC 2.7.11.24]
MAPK9 (103007019): mitogen-activated protein kinase 9 [K04440; EC 2.7.11.24]
MAPK10 (103008728): mitogen-activated protein kinase 10 [K04440; EC 2.7.11.24]
MAPK12 (103009947): mitogen-activated protein kinase 12 [K04441; EC 2.7.11.24]
102999798: mitogen-activated protein kinase 12-like [K04441; EC 2.7.11.24]
MAPK13 (103002378): mitogen-activated protein kinase 13 [K04441; EC 2.7.11.24]
MAPK14 (103008537): mitogen-activated protein kinase 14 [K04441; EC 2.7.11.24]
MAPKAPK5 (103007521): mitogen-activated protein kinase-activated protein kinase 5 [K04442; EC 2.7.11.1]
MAPKAPK2 (102999332): mitogen-activated protein kinase-activated protein kinase 2 [K04443; EC 2.7.11.1]
MAPKAPK3 (103001513): mitogen-activated protein kinase-activated protein kinase 3 [K04444; EC 2.7.11.1]
RPS6KA5 (102999918): ribosomal protein S6 kinase A5 [K04445; EC 2.7.11.1]
RPS6KA4 (103003842): ribosomal protein S6 kinase A4 [K16510; EC 2.7.11.1]
CDC25B (103012203): cell division cycle 25B [K05866; EC 3.1.3.48]
NFATC1 (102999338): nuclear factor of activated T-cells 1 [K04446]
NFATC3 (103017260): nuclear factor of activated T-cells 3 [K17333]
JUN (103001311): transcription factor AP-1-like [K04448]
103014668: transcription factor AP-1-like [K04448]
JUND (103008424): JunD proto-oncogene, AP-1 transcription factor subunit [K04449]
ATF2 (102999133): activating transcription factor 2 [K04450]
TP53 (103003426): tumor protein p53 [K04451]
DDIT3 (103018481): DNA damage inducible transcript 3 [K04452]
MAX (102999653): MYC associated factor X [K04453]
MEF2C (103010647): myocyte enhancer factor 2C [K04454]
HSPB1 (103010521): heat shock protein family B (small) member 1 [K04455]
AKT3 (103002026): AKT serine/threonine kinase 3 [K04456; EC 2.7.11.1]
AKT1 (103013147): AKT serine/threonine kinase 1 [K04456; EC 2.7.11.1]
AKT2 (103004139): AKT serine/threonine kinase 2 [K04456; EC 2.7.11.1]
PPM1A (103004855): protein phosphatase, Mg2+/Mn2+ dependent 1A [K04457; EC 3.1.3.16]
PTPRR (103009977): protein tyrosine phosphatase, receptor type R [K04458; EC 3.1.3.48]
PTPN5 (103005705): protein tyrosine phosphatase, non-receptor type 5 [K18018; EC 3.1.3.48]
PTPN7 (103013076): protein tyrosine phosphatase, non-receptor type 7 [K18019; EC 3.1.3.48]
DUSP1 (103004641): dual specificity phosphatase 1 [K21278; EC 3.1.3.16, 3.1.3.48]
DUSP4 (103020012): dual specificity phosphatase 4 [K04459; EC 3.1.3.16, 3.1.3.48]
DUSP5 (103001364): dual specificity phosphatase 5 [K04459; EC 3.1.3.16, 3.1.3.48]
DUSP16 (103007545): dual specificity phosphatase 16 [K04459; EC 3.1.3.16, 3.1.3.48]
DUSP8 (103018532): dual specificity phosphatase 8 [K04459; EC 3.1.3.16, 3.1.3.48]
DUSP7 (103009109): dual specificity phosphatase 7 [K04459; EC 3.1.3.16, 3.1.3.48]
DUSP2 (103020779): dual specificity phosphatase 2 [K04459; EC 3.1.3.16, 3.1.3.48]
DUSP6 (103001134): dual specificity phosphatase 6 [K21946; EC 3.1.3.16, 3.1.3.48]
DUSP9 (102998542): dual specificity phosphatase 9 [K18498; EC 3.1.3.16, 3.1.3.48]
DUSP10 (103018451): dual specificity phosphatase 10 [K20216; EC 3.1.3.16, 3.1.3.48]
103015242: dual specificity protein phosphatase 3-like [K17614; EC 3.1.3.16, 3.1.3.48]
DUSP3 (103010488): dual specificity phosphatase 3 [K17614; EC 3.1.3.16, 3.1.3.48]
PPP5C (103019527): protein phosphatase 5 catalytic subunit [K04460; EC 3.1.3.16]
PPM1B (103010033): protein phosphatase, Mg2+/Mn2+ dependent 1B [K04461; EC 3.1.3.16]
HSPA8 (103008337): heat shock protein family A (Hsp70) member 8 [K03283]
103019729: heat shock 70 kDa protein 1B-like [K03283]
103020014: heat shock 70 kDa protein 1B-like [K03283]
HSPA1L (103020298): heat shock protein family A (Hsp70) member 1 like [K03283]
MECOM (103008158): MDS1 and EVI1 complex locus [K04462; EC 2.1.1.367]
MAP2K5 (103019868): mitogen-activated protein kinase kinase 5 [K04463; EC 2.7.12.2]
MAPK7 (102999884): mitogen-activated protein kinase 7 [K04464; EC 2.7.11.24]
NR4A1 (103020888): nuclear receptor subfamily 4 group A member 1 [K04465]
MAP3K14 (103015859): mitogen-activated protein kinase kinase kinase 14 [K04466; EC 2.7.11.25]
CHUK (103015414): conserved helix-loop-helix ubiquitous kinase [K04467; EC 2.7.11.10]
IKBKB (103015119): inhibitor of nuclear factor kappa B kinase subunit beta [K07209; EC 2.7.11.10]
IKBKG (103017855): NF-kappa-B essential modulator-like [K07210]
NLK (103002389): nemo like kinase [K04468; EC 2.7.11.24]
NFKB1 (102999230): nuclear factor kappa B subunit 1 [K02580]
NFKB2 (103015507): nuclear factor kappa B subunit 2 [K04469]
RELA (103019614): RELA proto-oncogene, NF-kB subunit [K04735]
RELB (102999202): RELB proto-oncogene, NF-kB subunit [K09253]

Compounds on the reference map, across all species
Calcium cation; Diacylglycerol; Lipopolysaccharide; 3',5'-Cyclic AMP; D-myo-Inositol 1,4,5-trisphosphate

Related pathways
Phosphatidylinositol signaling system; Cell cycle; p53 signaling pathway; Apoptosis; Wnt signaling pathway; TNF signaling pathway
